Organism: Fusarium napiforme. Proteins placed by automatic annotation (unreviewed entries).

Sub-pathway: dehydro-D-arabinono-1,4-lactone from D-arabinose
Step 2 of 2: D-arabinono-1,4-lactone oxidase (EC 1.1.3.37). Genes: FNAPI_593 (A0A8H5K8R1)
  D-arabinono-1,4-lactone + O2 = dehydro-D-arabinono-1,4-lactone + H2O2 + H(+) [RHEA:23756]

Not placed at a step:
Other members. Genes: FNAPI_9873 (A0A8H5ITK8), FNAPI_11313 (A0A8H5MR69)

Pathway: D-erythroascorbate biosynthesis (cofactor biosynthesis) in Fusarium napiforme.
